5-phospho-alpha-D-ribose 1-diphosphate biosynthesis in Streptacidiphilus jiangxiensis

Class: Metabolic intermediate biosynthesis. Proteins placed by automatic annotation (unreviewed entries).

Sub-pathway: 5-phospho-alpha-D-ribose 1-diphosphate from D-ribose 5-phosphate (route I)
Step 1 of 1: ribose-phosphate diphosphokinase (EC 2.7.6.1). Genes: prs (SAMN05414137_101217, A0A1H7FEF1)
  D-ribose 5-phosphate + ATP = 5-phospho-alpha-D-ribose 1-diphosphate + AMP + H(+) [RHEA:15609]
